# RNA processing > RNA surveillance > mRNA deadenylation-dependent decay > exoribonuclease (XRN4)

Organism: Zea mays
Source: MapMan bin assignment (PLAZA 5.0)

Genes assigned to this bin (1):
- LOC100384297 (5'-3' exoribonuclease 4)

Identifier: 16.4.2.3
Parent bin: RNA processing > RNA surveillance > mRNA deadenylation-dependent decay
